Adenosylcobalamin biosynthesis in Meridianimarinicoccus roseus

Class: Cofactor biosynthesis. Proteins placed by automatic annotation (unreviewed entries).

Sub-pathway: cob(II)yrinate a,c-diamide from precorrin-2 (aerobic route)
Step 9 of 10: hydrogenobyrinic acid a,c-diamide synthase (glutamine-hydrolyzing) (EC 6.3.5.9). Genes: cobB (DKT77_20395, A0A2V2LBI4)
  hydrogenobyrinate + 2 L-glutamine + 2 ATP + 2 H2O = hydrogenobyrinate a,c-diamide + 2 L-glutamate + 2 ADP + 2 phosphate + 2 H(+) [RHEA:12544]

Sub-pathway: cob(II)yrinate a,c-diamide from sirohydrochlorin (anaerobic route)
Step 6 of 10: cobalt-precorrin-5B (C(1))-methyltransferase (EC 2.1.1.195). Genes: cbiD (DKT77_20405, A0A2V2LCA2)
  Co-precorrin-5B + S-adenosyl-L-methionine = Co-precorrin-6A + S-adenosyl-L-homocysteine [RHEA:26285]

Sub-pathway: adenosylcobalamin from cob(II)yrinate a,c-diamide
Step 2 of 7: corrinoid adenosyltransferase (EC 2.5.1.17). Genes: cobO (DKT77_09225, A0A2V2LHD4)
  2 cob(II)yrinate a,c diamide + reduced [electron-transfer flavoprotein] + 2 ATP = 2 adenosylcob(III)yrinate a,c-diamide + 2 triphosphate + oxidized [electron-transfer flavoprotein] + 3 H(+) [RHEA:11528]
  2 cob(II)alamin + reduced [electron-transfer flavoprotein] + 2 ATP = 2 adenosylcob(III)alamin + 2 triphosphate + oxidized [electron-transfer flavoprotein] + 3 H(+) [RHEA:28671]
Step 2 of 7: corrinoid adenosyltransferase (EC 2.5.1.17). Genes: DKT77_01800 (A0A2V2LG44)
  2 cob(II)alamin + reduced [electron-transfer flavoprotein] + 2 ATP = 2 adenosylcob(III)alamin + 2 triphosphate + oxidized [electron-transfer flavoprotein] + 3 H(+) [RHEA:28671]
  2 cob(II)yrinate a,c diamide + reduced [electron-transfer flavoprotein] + 2 ATP = 2 adenosylcob(III)yrinate a,c-diamide + 2 triphosphate + oxidized [electron-transfer flavoprotein] + 3 H(+) [RHEA:11528]
Step 5 of 7: adenosylcobinamide-phosphate guanylyltransferase (EC 2.7.7.62); adenosylcobinamide kinase (EC 2.7.1.156). Genes: DKT77_17365 (A0A2V2L7N0)
  adenosylcob(III)inamide phosphate + GTP + H(+) = adenosylcob(III)inamide-GDP + diphosphate [RHEA:22712]
  adenosylcob(III)inamide + GTP = adenosylcob(III)inamide phosphate + GDP + H(+) [RHEA:15765]
  adenosylcob(III)inamide + ATP = adenosylcob(III)inamide phosphate + ADP + H(+) [RHEA:15769]
Step 7 of 7: adenosylcobinamide-GDP ribazoletransferase (EC 2.7.8.26). Genes: cobS (DKT77_03380, A0A2V2LEX7)
  alpha-ribazole 5'-phosphate + adenosylcob(III)inamide-GDP = adenosylcob(III)alamin 5'-phosphate + GMP + H(+) [RHEA:23560]
  alpha-ribazole + adenosylcob(III)inamide-GDP = adenosylcob(III)alamin + GMP + H(+) [RHEA:16049]

Not placed at a step:
Other members. Genes: cobQ (DKT77_12060, A0A2V2LAN7), DKT77_20410 (A0A2V2LCD2), DKT77_03755 (A0A2V2LE62), DKT77_03635 (A0A2V2LE68), cobI (DKT77_03765, A0A2V2LFS3), DKT77_01835 (A0A2V2LHB5), DKT77_03760 (A0A2V2LIK4), cobD (DKT77_03720, A0A2V2LK14), cobM (DKT77_04185, A0A2V2LLH9), cobJ (DKT77_03770, A0A2V2LQS2)
